A KEGG organism pathway
Organism: Thiospirochaeta perfilievii (Prokaryotes > Bacteria > Spirochaetota > Thiospirochaeta)
Genes are placed on KEGG's reference pathway by orthology. The organism may not use every step.

## Reaction sequence 1
Step 1: L-Aspartate => Iminoaspartate. L-Aspartate + Oxygen <=> Iminoaspartate + Hydrogen peroxide (R00481, EC 1.4.3.16). Catalysed by L-aspartate oxidase: nadB (EW093_08200).
Step 2: Iminoaspartate => Quinolinate. Quinolinate + 2 H2O + Orthophosphate <=> Iminoaspartate + Glycerone phosphate (R04292, EC 2.5.1.72). Catalysed by quinolinate synthase: nadA (EW093_08205).
Step 3: Quinolinate => Nicotinate D-ribonucleotide. Nicotinate D-ribonucleotide + Diphosphate + CO2 <=> Quinolinate + 5-Phospho-alpha-D-ribose 1-diphosphate (R03348, EC 2.4.2.19). Catalysed by nicotinate-nucleotide pyrophosphorylase (carboxylating): nadC (EW093_08195).
Step 4: Nicotinate D-ribonucleotide <=> Deamino-NAD+. ATP + Nicotinate D-ribonucleotide <=> Diphosphate + Deamino-NAD+ (R03005, EC 2.7.7.18). Catalysed by nicotinate-nucleotide adenylyltransferase: nadD (EW093_16440).
Step 5: Deamino-NAD+ => NAD+. ATP + Deamino-NAD+ + L-Glutamine + H2O <=> AMP + Diphosphate + NAD+ + L-Glutamate (R00257, EC 6.3.5.1). Catalysed by NAD+ synthase (glutamine-hydrolysing): EW093_09095.

## Further reactions
  Nicotinate D-ribonucleotide => Nicotinate D-ribonucleoside. Nicotinate D-ribonucleotide + H2O <=> Nicotinate D-ribonucleoside + Orthophosphate (R03346, EC 3.1.3.5). Catalysed by 5'-nucleotidase / UDP-sugar diphosphatase: EW093_08100.
  Nicotinate D-ribonucleoside <=> Nicotinate. Nicotinate D-ribonucleoside + Orthophosphate <=> Nicotinate + alpha-D-Ribose 1-phosphate + H+ (R02295, EC 2.4.2.1). Catalysed by purine-nucleoside phosphorylase: EW093_16085; purine-nucleoside phosphorylase: deoD (EW093_15920).
  Deamino-NAD+ => Nicotinate D-ribonucleotide. Deamino-NAD+ + H2O <=> AMP + Nicotinate D-ribonucleotide (R03004, EC 3.6.1.22). Catalysed by NAD+ diphosphatase: EW093_10120.
  NAD+ => Nicotinamide D-ribonucleotide. NAD+ + H2O <=> AMP + Nicotinamide D-ribonucleotide (R00103, EC 3.6.1.22). Catalysed by NAD+ diphosphatase: EW093_10120.
  Nicotinamide D-ribonucleotide <=> NAD+. ATP + Nicotinamide D-ribonucleotide <=> Diphosphate + NAD+ (R00137, EC 2.7.7.18). Catalysed by nicotinate-nucleotide adenylyltransferase: nadD.
  NAD+ => NADP+. ATP + NAD+ <=> ADP + NADP+ (R00104, EC 2.7.1.23). Catalysed by NAD+ kinase: EW093_03265.
  Nicotinamide D-ribonucleotide => Nicotinamide-beta-riboside. Nicotinamide D-ribonucleotide + H2O <=> Nicotinamide-beta-riboside + Orthophosphate (R02323, EC 3.1.3.5). Catalysed by 5'-nucleotidase / UDP-sugar diphosphatase: EW093_08100.
  Nicotinamide-beta-riboside <=> Nicotinamide. Nicotinamide-beta-riboside + Orthophosphate <=> Nicotinamide + alpha-D-Ribose 1-phosphate (R02294, EC 2.4.2.1). Catalysed by purine-nucleoside phosphorylase: EW093_16085; purine-nucleoside phosphorylase: deoD.

Name of this pathway: Nicotinate and nicotinamide metabolism - Thiospirochaeta perfilievii
KEGG pathway sper00760
Class: Metabolism > Metabolism of cofactors and vitamins

## Modules complete in this genome
  NAD biosynthesis, aspartate => quinolinate => NAD (M00115)
